Selenocysteinyl-tRNA(Sec) biosynthesis in Claviceps africana

Class: Aminoacyl-tRNA biosynthesis. Proteins placed by automatic annotation (unreviewed entries).

Other members. Genes: E4U42_003590 (A0A8K0J6S1), E4U42_007087 (A0A8K0JGY7)
